MapMan bin: Coenzyme metabolism > chlorophyll metabolism > chlorophyll catabolism > chlorophyll b reductase complex > component NYC1
Species: Vanilla planifolia
Database: MapMan bin assignment (PLAZA 5.0)
Identifier: 7.13.2.4.1
Parent bin: Coenzyme metabolism > chlorophyll metabolism > chlorophyll catabolism > chlorophyll b reductase complex

Genes assigned to this bin (2):
- HPP92_009035
- HPP92_009033
